Ribosome biogenesis in eukaryotes - Nilaparvata lugens (brown planthopper)
KEGG pathway nlu03008
Organism: Nilaparvata lugens (brown planthopper) (Eukaryotes > Animals > Insects > other Insecta)
Projected from a reference pathway through KEGG orthologs, so not all of it need apply to this organism.
Class: Genetic Information Processing > Translation

Genes:
  CkIIbeta (111054015): casein kinase II subunit beta isoform X1 [K03115]
  111056984: LOW QUALITY PROTEIN: casein kinase II subunit alpha-like [K03097; EC 2.7.11.1]
  111057696: casein kinase II subunit alpha isoform X1 [K03097; EC 2.7.11.1]
  111046856: nucleolar protein 6 [K14544]
  111050025: ribosomal RNA-processing protein 7 homolog A [K14545]
  111061238: WD repeat-containing protein 43 [K14546]
  l(3)72Dn (111046964): U3 small nucleolar RNA-associated protein 4 homolog isoform X1 [K14548]
  111043979: U3 small nucleolar RNA-associated protein 15 homolog [K14549]
  l(2)k09022 (111047823): HEAT repeat-containing protein 1 [K14550]
  l(2)05287 (111045704): WD repeat-containing protein 75 [K14552]
  wcd (111056655): U3 small nucleolar RNA-associated protein 18 homolog [K14553]
  111053674: WD repeat-containing protein 36 [K14554]
  120349353: transducin beta-like protein 3 [K14555]
  111053901: transducin beta-like protein 3 [K14555]
  111050811: WD repeat-containing protein 3 isoform X1 [K14556]
  111051217: U3 small nucleolar RNA-associated protein 6 homolog isoform X1 [K14557]
  111053269: U3 small nucleolar RNA-associated protein 6 homolog [K14557]
  111046468: U3 small nucleolar RNA-associated protein 6 homolog isoform X1 [K14557]
  111058153: U3 small nucleolar RNA-associated protein 6 homolog [K14557]
  111049418: U3 small nucleolar RNA-associated protein 6 homolog isoform X1 [K14557]
  111056016: periodic tryptophan protein 2 homolog [K14558]
  111048244: U3 small nucleolar ribonucleoprotein protein MPP10 [K14559]
  111053038: U3 small nucleolar ribonucleoprotein protein IMP3 [K14560]
  111043562: U3 small nucleolar ribonucleoprotein protein IMP4 [K14561]
  Fib (111064337): rRNA 2'-O-methyltransferase fibrillarin [K14563; EC 2.1.1.-]
  Nop56 (111053113): nucleolar protein 56 isoform X1 [K14564]
  nop5 (111053898): nucleolar protein 58 [K14565]
  hoip (111048447): NHP2-like protein 1 homolog [K12845]
  Nop60B (111047613): H/ACA ribonucleoprotein complex subunit 4 isoform X1 [K11131; EC 5.4.99.-]
  111047616: H/ACA ribonucleoprotein complex subunit 4-like [K11131; EC 5.4.99.-]
  NHP2 (111047066): H/ACA ribonucleoprotein complex subunit 2-like protein [K11129]
  111061970: probable H/ACA ribonucleoprotein complex subunit 1 [K11128]
  Nop10 (111044803): H/ACA ribonucleoprotein complex subunit NOP10 [K11130]
  Bka (111057109): rRNA-processing protein FCF1 homolog [K14566]
  111064052: U3 small nucleolar RNA-associated protein 14 homolog A [K14567]
  drosha (111049735): ribonuclease 3 [K03685; EC 3.1.26.3]
  111047075: ribosomal RNA small subunit methyltransferase NEP1 [K14568; EC 2.1.1.260]
  111051789: LOW QUALITY PROTEIN: ribosome biogenesis protein BMS1 homolog [K14569]
  l(1)G0020 (111058157): RNA cytidine acetyltransferase [K14521; EC 2.3.1.-]
  Rtc1 (111045507): probable RNA 3'-terminal phosphate cyclase-like protein [K11108]
  Pop1 (111061690): ribonucleases P/MRP protein subunit POP1-like [K01164; EC 3.1.26.5]
  Pop4 (111052354): ribonuclease P protein subunit p29 isoform X1 [K03538; EC 3.1.26.5]
  Pop5 (111062346): ribonuclease P/MRP protein subunit POP5 [K03537; EC 3.1.26.5]
  111052393: ribonuclease P protein subunit p25-like protein [K14525; EC 3.1.26.5]
  120348851: ribonuclease P protein subunit p25-like protein [K14525; EC 3.1.26.5]
  Rpp30 (111046211): ribonuclease P protein subunit p30 [K03539; EC 3.1.26.5]
  111051554: uncharacterized protein LOC111051554 [K14530; EC 3.1.26.5]
  111064383: uncharacterized protein LOC111064383 [K14570; EC 3.1.-.-]
  120348767: putative exonuclease GOR [K14570; EC 3.1.-.-]
  111045330: RNA exonuclease 3 [K14570; EC 3.1.-.-]
  111046899: RNA exonuclease 1 homolog [K14570; EC 3.1.-.-]
  Rexo5 (111048144): RNA exonuclease 1 [K14570; EC 3.1.-.-]
  111060330: uncharacterized protein LOC111060330 isoform X1 [K14570; EC 3.1.-.-]
  111053967: LOW QUALITY PROTEIN: probable oligoribonuclease [K13288; EC 3.1.-.-]
  pcm (111046884): 5'-3' exoribonuclease 1 [K12618; EC 3.1.13.-]
  Rat1 (111048549): 5'-3' exoribonuclease 2 homolog [K12619; EC 3.1.13.-]
  Non1 (111058408): nucleolar GTP-binding protein 1 [K06943]
  Ns2 (111051900): nucleolar GTP-binding protein 2 [K14537]
  Ns1 (111047182): guanine nucleotide-binding protein-like 3 homolog [K14538]
  smid (111052841): protein mac-1 isoform X1 [K14571]
  111051876: midasin-like [K14572]
  111043929: LOW QUALITY PROTEIN: RNA-binding protein 28 [K14573]
  111060001: RNA-binding protein NOB1 [K11883]
  120351240: LOW QUALITY PROTEIN: GTP-binding nuclear protein Ran-like [K07936]
  111053903: GTP-binding nuclear protein Ran [K07936]
  emb (111047279): exportin-1-like [K14290]
  Nmd3 (111057915): 60S ribosomal export protein NMD3 [K07562]
  111049333: nuclear RNA export factor 1 [K14284]
  Nxt1 (111060829): NTF2-related export protein [K14285]
  eIF6 (111064569): eukaryotic translation initiation factor 6 [K03264]
  Sbds (111054301): ribosome maturation protein SBDS [K14574]
  111057319: elongation factor-like GTPase 1 isoform X1 [K14536; EC 3.6.5.-]
  Ns3 (111063779): large subunit GTPase 1 homolog [K14539; EC 3.6.1.-]
  111054240: LOW QUALITY PROTEIN: ATPase family protein 2 homolog [K14575]
  120356266: LOW QUALITY PROTEIN: ATPase family protein 2 homolog [K14575]
  Ak6 (111058666): adenylate kinase isoenzyme 6 [K18532; EC 2.7.4.3]
  RIOK1 (111049664): serine/threonine-protein kinase RIO1 [K07178; EC 2.7.11.1]
  RIOK2 (111055355): serine/threonine-protein kinase RIO2 isoform X1 [K07179; EC 2.7.11.1]
  120349524: 5S ribosomal RNA [K01981]
  120352112: small nucleolar RNA U3 [K14483]
  120353444: small nucleolar RNA U3 [K14483]
  120353447: small nucleolar RNA U3 [K14483]
  120352114: small nucleolar RNA U3 [K14483]
